ADP-L-glycero-beta-D-manno-heptose biosynthesis in Desulfobaculum bizertense DSM 18034

Class: Nucleotide-sugar biosynthesis. Proteins placed by automatic annotation (unreviewed entries).

Sub-pathway: ADP-L-glycero-beta-D-manno-heptose from D-glycero-beta-D-manno-heptose 7-phosphate
Step 4 of 4: ADP-glyceromanno-heptose 6-epimerase (EC 5.1.3.20). Genes: hldD (SAMN02745702_01763, A0A1T4W6P4)
  ADP-D-glycero-beta-D-manno-heptose = ADP-L-glycero-beta-D-manno-heptose [RHEA:17577]
